Organism: Phaeovibrio sulfidiphilus. Proteins placed by automatic annotation (unreviewed entries).

Sub-pathway: FMN from riboflavin (ATP route)
Step 1 of 1: riboflavin kinase (EC 2.7.1.26); FAD synthase (EC 2.7.7.2). Genes: IHV25_03040 (A0A8J6YVS0)
  riboflavin + ATP = FMN + ADP + H(+) [RHEA:14357]
  FMN + ATP + H(+) = FAD + diphosphate [RHEA:17237]

Pathway: FMN biosynthesis (cofactor biosynthesis) in Phaeovibrio sulfidiphilus.
